Cell wall organisation > pectin > homogalacturonan > biosynthesis
Physcomitrium patens, MapMan bin assignment (PLAZA 5.0)

Identifier: 21.3.1.1
Parent bin: Cell wall organisation > pectin > homogalacturonan
Child terms with annotated genes: Cell wall organisation > pectin > homogalacturonan > biosynthesis > GAUT1:GAUT7 galacturonosyltransferase heterodimer (1); Cell wall organisation > pectin > homogalacturonan > biosynthesis > methyltransferase (QUA) (2); Cell wall organisation > pectin > homogalacturonan > biosynthesis > methyltransferase (CGR) (1)

Cell wall organisation > pectin > homogalacturonan > biosynthesis > GAUT1:GAUT7 galacturonosyltransferase heterodimer (1):
LOC112275249

Cell wall organisation > pectin > homogalacturonan > biosynthesis > methyltransferase (QUA) (2):
- LOC112276092 (putative pectin methyltransferase QUA3)
- LOC112285990 (putative pectin methyltransferase QUA3)

Cell wall organisation > pectin > homogalacturonan > biosynthesis > methyltransferase (CGR) (1):
LOC112289195
